A KEGG organism pathway
Organism: Methanopyrus kandleri (Prokaryotes > Archaea > Methanobacteriota > Methanopyrus)
Derived from the reference map by orthology, which does not show that the pathway is active here.

Reaction sequence 1 (genes listed for only part of it)
Step 1: 2-Oxoglutarate + Enzyme N6-(lipoyl)lysine => [Dihydrolipoyllysine-residue succinyltransferase] S-succinyldihydrolipoyllysine. Reaction R00621 then R03316 or R01700. No gene is listed for this step.
Step 2: [Dihydrolipoyllysine-residue succinyltransferase] S-succinyldihydrolipoyllysine <=> Succinyl-CoA + Enzyme N6-(dihydrolipoyl)lysine. Reaction R02570. No gene is listed for this step.
Step 3: Enzyme N6-(dihydrolipoyl)lysine <=> Enzyme N6-(lipoyl)lysine. Enzyme N6-(dihydrolipoyl)lysine + NAD+ <=> Enzyme N6-(lipoyl)lysine + NADH + H+ (R07618, EC 1.8.1.4). Catalysed by dihydrolipoyl dehydrogenase: lpd (MK0849).
  Alternative to steps 1-2: 2-Oxoglutarate <=> Succinyl-CoA. 2 Reduced ferredoxin + Succinyl-CoA + CO2 + 2 H+ <=> 2 Oxidized ferredoxin + 2-Oxoglutarate + CoA (R01197, EC 1.2.7.11, 1.2.7.3). Catalysed by 2-oxoglutarate/2-oxoacid ferredoxin oxidoreductase subunit alpha: porA_2 (MK0728); 2-oxoglutarate/2-oxoacid ferredoxin oxidoreductase subunit beta: porB_2 (MK0729); 2-oxoglutarate ferredoxin oxidoreductase subunit delta: MK0727; 2-oxoglutarate ferredoxin oxidoreductase subunit gamma: porG_2 (MK0730).
Step 4: Succinyl-CoA <=> Succinate. ATP + Succinate + CoA <=> ADP + Orthophosphate + Succinyl-CoA (R00405, EC 6.2.1.5). Catalysed by succinyl-CoA synthetase alpha subunit: sucD (MK0732); succinyl-CoA synthetase beta subunit: sucC (MK0731).
Step 5: Succinate <=> Fumarate. Reaction R02164. No gene is listed for this step.
Step 6: Fumarate <=> (S)-Malate. (S)-Malate <=> Fumarate + H2O (R01082, EC 4.2.1.2). Catalysed by fumarate hydratase subunit alpha: ttdA (MK0085); fumarate hydratase subunit beta: fumA (MK0086).
Step 7: (S)-Malate <=> Oxaloacetate. (S)-Malate + NAD+ <=> Oxaloacetate + NADH + H+ (R00342, EC 1.1.1.37). Catalysed by malate dehydrogenase: mdh (MK1069).

Further reactions
  Pyruvate <=> Acetyl-CoA. 2 Reduced ferredoxin + Acetyl-CoA + CO2 + 2 H+ <=> 2 Oxidized ferredoxin + Pyruvate + CoA (R01196, EC 1.2.7.1, 1.2.7.11). Catalysed by pyruvate ferredoxin oxidoreductase alpha subunit: porA_1 (MK0082); pyruvate ferredoxin oxidoreductase beta subunit: porB_1 (MK0083); pyruvate ferredoxin oxidoreductase delta subunit: porD (MK0081); pyruvate ferredoxin oxidoreductase gamma subunit: porG_1 (MK0080); 2-oxoglutarate/2-oxoacid ferredoxin oxidoreductase subunit alpha: porA_2; 2-oxoglutarate/2-oxoacid ferredoxin oxidoreductase subunit beta: porB_2.

This pathway is Citrate cycle (TCA cycle) - Methanopyrus kandleri.
KEGG pathway mka00020
Class: Metabolism > Carbohydrate metabolism

The citrate cycle (TCA cycle, Krebs cycle) is an important aerobic pathway for the final steps of the oxidation of carbohydrates and fatty acids. The cycle starts with acetyl-CoA, the activated form of acetate, derived from glycolysis and pyruvate oxidation for carbohydrates and from beta oxidation of fatty acids. The two-carbon acetyl group in acetyl-CoA is transferred to the four-carbon compound of oxaloacetate to form the six-carbon compound of citrate. In a series of reactions two carbons in citrate are oxidized to CO2 and the reaction pathway supplies NADH for use in the oxidative phosphorylation and other metabolic processes. The pathway also supplies important precursor metabolites including 2-oxoglutarate. At the end of the cycle the remaining four-carbon part is transformed back to oxaloacetate. According to the genome sequence data, many organisms seem to lack genes for the full cycle, but contain genes for specific segments.

Modules complete in this genome
  Pyruvate oxidation, pyruvate => acetyl-CoA (M00307)
